EMBL GEMs Corynebacterium freneyi DNF00450: Alanine and Aspartate Metabolism
Organism: Corynebacterium freneyi DNF00450
7 reactions and 7 genes.
The model file names no subsystems; reactions are grouped by the subsystem or pathway that their identifiers have in BiGG, VMH, KEGG or MetaCyc, so a group may be only a fragment of its pathway.

reaction | equation | compartment | EC | gene rule | PMID
ALAR: Alanine racemase | L-Alanine ⇌ D-Alanine | cytosol | 5.1.1.1 | WP_084082696.1 | -
ASNNpp: L-asparaginase | L-Asparagine + H2O → L-Aspartate + Ammonium | periplasm | 3.5.1.38 | - | -
ASNN: L-asparaginase | L-Asparagine + H2O → L-Aspartate + Ammonium | cytosol | 3.5.1.38 | WP_035122573.1 | -
ASNS1: Asparagine synthase (glutamine-hydrolysing) | L-Aspartate + ATP + L-Glutamine + H2O → AMP + L-Asparagine + L-Glutamate + H+ + Diphosphate | cytosol | 6.3.5.4 | WP_035123221.1 | -
ASPTA: Aspartate transaminase | 2-Oxoglutarate + L-Aspartate ⇌ L-Glutamate + Oxaloacetate | cytosol | 2.6.1.1 | WP_035120545.1 or WP_035122432.1 | -
ASPO1: L-aspartate oxidase | L-Aspartate + H2O + O2 → Hydrogen peroxide + Ammonium + Oxaloacetate | cytosol | 1.4.3.2 | WP_084082797.1 | -
ASPT: L-aspartase | L-Aspartate → Fumarate + Ammonium | cytosol | 4.3.1.1 | WP_052054009.1 | -

Genes: WP_084082696.1, WP_035122573.1, WP_035123221.1, WP_084082797.1, WP_052054009.1, WP_035120545.1, WP_035122432.1